Pathway: Base excision repair - Variibacter gotjawalensis
KEGG pathway vgo03410
Organism: Variibacter gotjawalensis (Prokaryotes > Bacteria > Alphaproteobacteria > Variibacter)
Derived from the reference map by orthology, which does not show that the pathway is active here.
Class: Genetic Information Processing > Replication and repair

Genes
nth (GJW-30_1_04312): endonuclease III [K10773; EC 3.2.2.-, 4.2.99.18]
yfhQ (GJW-30_1_00850): putative A/G-specific adenine glycosylase YfhQ [K03575; EC 3.2.2.31]
GJW-30_1_02868: 3-methyladenine DNA glycosylase [K03652; EC 3.2.2.21]
mutM (GJW-30_1_04297): formamidopyrimidine-DNA glycosylase [K10563; EC 3.2.2.23, 4.2.99.18]
alkA (GJW-30_1_00533): DNA-3-methyladenine glycosylase [K01247; EC 3.2.2.21]
tag (GJW-30_1_01540): DNA-3-methyladenine glycosylase 1 [K01246; EC 3.2.2.20]
GJW-30_1_01580: uracil DNA glycosylase superfamily protein [K21929; EC 3.2.2.27]
GJW-30_1_03283: uracil DNA glycosylase superfamily protein [K21929; EC 3.2.2.27]
GJW-30_1_03323: uracil DNA glycosylase superfamily protein [K21929; EC 3.2.2.27]
xthA_1 (GJW-30_1_00734): exodeoxyribonuclease III [K01142; EC 3.1.11.2]
xthA_2 (GJW-30_1_01381): exodeoxyribonuclease III [K01142; EC 3.1.11.2]
xthA_3 (GJW-30_1_02873): exodeoxyribonuclease III [K01142; EC 3.1.11.2]
polA (GJW-30_1_01802): DNA polymerase I [K02335; EC 2.7.7.7]
recJ (GJW-30_1_02920): single-stranded-DNA-specific exonuclease RecJ [K07462; EC 3.1.-.-]
ligA (GJW-30_1_01856): DNA ligase [K01972; EC 6.5.1.2]
